Citrate cycle (TCA cycle) - Parasphingorhabdus cellanae
KEGG pathway parj00020
Organism: Parasphingorhabdus cellanae (Prokaryotes > Bacteria > Alphaproteobacteria > Parasphingorhabdus)
Derived from the reference map by orthology, which does not show that the pathway is active here.
Only part of this genome's gene assignments is listed here.
Class: Metabolism > Carbohydrate metabolism

The citrate cycle (TCA cycle, Krebs cycle) is an important aerobic pathway for the final steps of the oxidation of carbohydrates and fatty acids. The cycle starts with acetyl-CoA, the activated form of acetate, derived from glycolysis and pyruvate oxidation for carbohydrates and from beta oxidation of fatty acids. The two-carbon acetyl group in acetyl-CoA is transferred to the four-carbon compound of oxaloacetate to form the six-carbon compound of citrate. In a series of reactions two carbons in citrate are oxidized to CO2 and the reaction pathway supplies NADH for use in the oxidative phosphorylation and other metabolic processes. The pathway also supplies important precursor metabolites including 2-oxoglutarate. At the end of the cycle the remaining four-carbon part is transformed back to oxaloacetate. According to the genome sequence data, many organisms seem to lack genes for the full cycle, but contain genes for specific segments.

## Citrate cycle (TCA cycle, Krebs cycle) (module M00009, complete in this genome)
Step 1: Acetyl-CoA + Oxaloacetate <=> Citrate. Citrate + CoA <=> Acetyl-CoA + H2O + Oxaloacetate (R00351, EC 2.3.3.1). Catalysed by citrate synthase: J4G78_00240.
Step 2: Citrate <=> Isocitrate. Citrate <=> cis-Aconitate + H2O (R01325, EC 4.2.1.3). Catalysed by aconitate hydratase: acnA (J4G78_08915). Then: Isocitrate <=> cis-Aconitate + H2O (R01900, EC 4.2.1.3). Catalysed by aconitate hydratase: acnA. Alternatively: Citrate <=> Isocitrate (R01324, EC 4.2.1.3). Catalysed by aconitate hydratase: acnA.
Step 3: Isocitrate => 2-Oxoglutarate. Isocitrate + NADP+ <=> Oxalosuccinate + NADPH + H+ (R01899, EC 1.1.1.42). Catalysed by isocitrate dehydrogenase: J4G78_17325. Then: Oxalosuccinate <=> 2-Oxoglutarate + CO2 (R00268, EC 1.1.1.42). Catalysed by isocitrate dehydrogenase: J4G78_17325. Alternatively: Isocitrate + NADP+ <=> 2-Oxoglutarate + CO2 + NADPH + H+ (R00267, EC 1.1.1.42). Catalysed by isocitrate dehydrogenase: J4G78_17325.
Step 4: 2-Oxoglutarate + Enzyme N6-(lipoyl)lysine => [Dihydrolipoyllysine-residue succinyltransferase] S-succinyldihydrolipoyllysine. 2-Oxoglutarate + Thiamin diphosphate <=> 3-Carboxy-1-hydroxypropyl-ThPP + CO2 (R00621, EC 1.2.4.2). Catalysed by 2-oxoglutarate dehydrogenase E1 component: J4G78_11665. Then: 3-Carboxy-1-hydroxypropyl-ThPP + Enzyme N6-(lipoyl)lysine <=> [Dihydrolipoyllysine-residue succinyltransferase] S-succinyldihydrolipoyllysine + Thiamin diphosphate (R03316, EC 1.2.4.2). Catalysed by 2-oxoglutarate dehydrogenase E1 component: J4G78_11665. Alternatively: 2-Oxoglutarate + Enzyme N6-(lipoyl)lysine <=> [Dihydrolipoyllysine-residue succinyltransferase] S-succinyldihydrolipoyllysine + CO2 (R01700, EC 1.2.4.2). Catalysed by 2-oxoglutarate dehydrogenase E1 component: J4G78_11665.
Step 5: [Dihydrolipoyllysine-residue succinyltransferase] S-succinyldihydrolipoyllysine <=> Succinyl-CoA + Enzyme N6-(dihydrolipoyl)lysine. Succinyl-CoA + Enzyme N6-(dihydrolipoyl)lysine <=> CoA + [Dihydrolipoyllysine-residue succinyltransferase] S-succinyldihydrolipoyllysine (R02570, EC 2.3.1.61). Catalysed by 2-oxoglutarate dehydrogenase E2 component (dihydrolipoamide succinyltransferase): odhB (J4G78_11670).
Step 6: Enzyme N6-(dihydrolipoyl)lysine <=> Enzyme N6-(lipoyl)lysine. Enzyme N6-(dihydrolipoyl)lysine + NAD+ <=> Enzyme N6-(lipoyl)lysine + NADH + H+ (R07618, EC 1.8.1.4). Catalysed by dihydrolipoyl dehydrogenase: lpdA (J4G78_01265), lpdA (J4G78_11680).
Alternative to steps 4-5: 2-Oxoglutarate <=> Succinyl-CoA. 2 Reduced ferredoxin + Succinyl-CoA + CO2 + 2 H+ <=> 2 Oxidized ferredoxin + 2-Oxoglutarate + CoA (R01197, EC 1.2.7.11, 1.2.7.3). Catalysed by 2-oxoglutarate/2-oxoacid ferredoxin oxidoreductase subunit alpha: J4G78_17640; 2-oxoglutarate/2-oxoacid ferredoxin oxidoreductase subunit beta: J4G78_17645.
Step 7: Succinyl-CoA <=> Succinate. ATP + Succinate + CoA <=> ADP + Orthophosphate + Succinyl-CoA (R00405, EC 6.2.1.5). Catalysed by succinyl-CoA synthetase alpha subunit: sucD (J4G78_11655); succinyl-CoA synthetase beta subunit: sucC (J4G78_10425).
Step 8: Succinate <=> Fumarate. Quinone + Succinate <=> Hydroquinone + Fumarate (R02164, EC 1.3.5.1). Catalysed by succinate dehydrogenase flavoprotein subunit: J4G78_03385; succinate dehydrogenase iron-sulfur subunit: J4G78_11620; succinate dehydrogenase cytochrome b subunit: sdhC (J4G78_03395); succinate dehydrogenase membrane anchor subunit: sdhD (J4G78_03390).
Step 9: Fumarate <=> (S)-Malate. (S)-Malate <=> Fumarate + H2O (R01082, EC 4.2.1.2). Catalysed by fumarate hydratase, class I: J4G78_14890; fumarate hydratase, class II: fumC (J4G78_04960).
Step 10: (S)-Malate <=> Oxaloacetate. (S)-Malate + NAD+ <=> Oxaloacetate + NADH + H+ (R00342, EC 1.1.1.37). Catalysed by malate dehydrogenase: mdh (J4G78_11645).

## Pyruvate oxidation, pyruvate => acetyl-CoA (module M00307, complete in this genome)
Step 1: Pyruvate + Thiamin diphosphate => 2-(alpha-Hydroxyethyl)thiamine diphosphate. Pyruvate + Thiamin diphosphate <=> 2-(alpha-Hydroxyethyl)thiamine diphosphate + CO2 (R00014, EC 1.2.4.1). Catalysed by pyruvate dehydrogenase E1 component subunit alpha: pdhA (J4G78_00800); pyruvate dehydrogenase E1 component subunit beta: J4G78_00805; pyruvate dehydrogenase E1 component: J4G78_07955.
Step 2: 2-(alpha-Hydroxyethyl)thiamine diphosphate + Enzyme N6-(lipoyl)lysine <=> [Dihydrolipoyllysine-residue acetyltransferase] S-acetyldihydrolipoyllysine + Thiamin diphosphate (R03270, EC 1.2.4.1). Catalysed by pyruvate dehydrogenase E1 component subunit alpha: pdhA; pyruvate dehydrogenase E1 component subunit beta: J4G78_00805; pyruvate dehydrogenase E1 component: J4G78_07955.
Step 3: [Dihydrolipoyllysine-residue acetyltransferase] S-acetyldihydrolipoyllysine <=> Acetyl-CoA + Enzyme N6-(dihydrolipoyl)lysine. Acetyl-CoA + Enzyme N6-(dihydrolipoyl)lysine <=> CoA + [Dihydrolipoyllysine-residue acetyltransferase] S-acetyldihydrolipoyllysine (R02569, EC 2.3.1.12). Catalysed by pyruvate dehydrogenase E2 component (dihydrolipoyllysine-residue acetyltransferase): J4G78_01275.
Alternative to steps 1-3: Pyruvate => Acetyl-CoA. Pyruvate + CoA + NAD+ <=> Acetyl-CoA + CO2 + NADH + H+ (R00209, EC 1.2.1.104). Catalysed by pyruvate dehydrogenase E1 component subunit alpha: pdhA; pyruvate dehydrogenase E1 component subunit beta: J4G78_00805; pyruvate dehydrogenase E1 component: J4G78_07955; dihydrolipoyl dehydrogenase: lpdA; pyruvate dehydrogenase E2 component (dihydrolipoyllysine-residue acetyltransferase): J4G78_01275. Alternatively: 2 Reduced ferredoxin + Acetyl-CoA + CO2 + 2 H+ <=> 2 Oxidized ferredoxin + Pyruvate + CoA (R01196, EC 1.2.7.11). Catalysed by 2-oxoglutarate/2-oxoacid ferredoxin oxidoreductase subunit alpha: J4G78_17640; 2-oxoglutarate/2-oxoacid ferredoxin oxidoreductase subunit beta: J4G78_17645.
Step 4: Enzyme N6-(dihydrolipoyl)lysine <=> Enzyme N6-(lipoyl)lysine. Reaction R07618 (lpdA), as in step 6 of module M00009.

## Further reactions
Oxaloacetate => Phosphoenolpyruvate. ATP + Oxaloacetate <=> ADP + Phosphoenolpyruvate + CO2 (R00341, EC 4.1.1.49). Catalysed by phosphoenolpyruvate carboxykinase (ATP): J4G78_02175.

## Modules complete in this genome
Citrate cycle, first carbon oxidation, oxaloacetate => 2-oxoglutarate (M00010)
Citrate cycle, second carbon oxidation, 2-oxoglutarate => oxaloacetate (M00011)
Citrate cycle (TCA cycle, Krebs cycle) (M00009)
Pyruvate oxidation, pyruvate => acetyl-CoA (M00307)
